Propanoate degradation in Curtobacterium flaccumfaciens

Class: Organic acid metabolism. Proteins placed by automatic annotation (unreviewed entries).

Member: aconitate hydratase (EC 4.2.1.3). Genes: EDF64_109147 (A0A4R6DFG4)
  citrate = D-threo-isocitrate [RHEA:10336]
Member: 3-isopropylmalate dehydratase (EC 4.2.1.33). Genes: leuC (EDF64_10330, A0A4R6DLP8)
  (2R,3S)-3-isopropylmalate = (2S)-2-isopropylmalate [RHEA:32287]
